Organism: Oropetium thomaeum
Source: MapMan bin assignment (PLAZA 5.0)

Genes assigned to this bin (4):
Ot_Chr4_g19787, Ot_Un159_g28409, Ot_Chr6_g01637, Ot_Chr3_g18569

MapMan bin: Redox homeostasis > thiol-based redox regulation > thioredoxin activities > nucleoredoxin
Identifier: 10.4.3.8
Parent bin: Redox homeostasis > thiol-based redox regulation > thioredoxin activities
